One subsystem of EMBL GEMs Alkaliphilus peptidifermentans DSM 18978, a genome-scale metabolic model of Alkaliphilus peptidifermentans DSM 18978: 8 reactions and 14 genes.
The model file names no subsystems; reactions are grouped by the subsystem or pathway that their identifiers have in BiGG, VMH, KEGG or MetaCyc, so a group may be only a fragment of its pathway.

1. Quinon:iron(III) oxidoreductase
   2 Fe3+ [extracellular space] + Ubiquinol [cytosol] => 2 Fe2+ [extracellular space] + 2 H+ [extracellular space] + Ubiquinone [cytosol]

2. NADH dehydrogenase
   3 H+ [cytosol] + NADH [cytosol] + Ubiquinone [cytosol] => NAD+ [cytosol] + 2 H+ [extracellular space] + Ubiquinol [cytosol]
   Genes: WP_091542045.1 or WP_091542157.1 or WP_091547132.1 or WP_091547134.1 or WP_091547673.1

3. Succinate dehydrogenase cytochrome b
   FADH2 + Ubiquinone => FAD + Ubiquinol  (cytosol)
   Genes: WP_091545654.1

4. Ferredoxin NADH linked hydrogenase
   3 H+ + NADH + Ferredoxin (reduced form 4:2) => 2 H2 + NAD+ + Ferredoxin (oxidized form 4:2)  (cytosol)
   Genes: WP_091544333.1 and WP_091544339.1 and WP_091544527.1

5. Ferredoxin NADPH linked hydrogenase
   2 H2 + NADP+ + Ferredoxin (oxidized form 4:2) <=> 3 H+ + NADPH + Ferredoxin (reduced form 4:2)  (cytosol)
   Genes: WP_091544333.1 and WP_091544339.1 and WP_091544527.1

6. NAD:FAD oxidoreductase
   FADH2 + 2 NAD+ + Ferredoxin (reduced form 4:2) <=> FAD + 2 NADH + Ferredoxin (oxidized form 4:2)  (cytosol)
   Genes: WP_091545728.1 and WP_091546010.1

7. Rubredoxin oxidoreductase
   NADH + 2 Rubredoxin oxidized => H+ + NAD+ + 2 Rubredoxin reduced  (cytosol)
   Genes: WP_091542843.1 and WP_091547583.1

8. Rubredoxin oxygen reductase
   4 H+ + O2 + 4 Rubredoxin reduced => 2 H2O + 4 Rubredoxin oxidized  (cytosol)
   Genes: WP_091541308.1 and WP_091547583.1

Genes: WP_091544333.1, WP_091544339.1, WP_091544527.1, WP_091545728.1, WP_091546010.1, WP_091542045.1, WP_091542157.1, WP_091547132.1, WP_091547134.1, WP_091547673.1, WP_091542843.1, WP_091547583.1, WP_091541308.1, WP_091545654.1

Subsystem: Energy Metabolism